# bladder calculus

Organism: Mus musculus
Source: Rat Genome Database disease ontology annotations
Evidence codes: ISO sequence orthology

Stones in the URINARY BLADDER; also known as vesical calculi, bladder stones, or cystoliths.

Genes annotated directly (1):
- Ahr (aryl-hydrocarbon receptor): ISO from CTD PMID:22232670

Identifier: DOID:11355
Synonyms: bladder calculi; Bladder Stone; bladder stones; Calculi of Urinary Bladder; Cystolith; Cystoliths
Parent terms: is a bladder disease; is a lower urinary tract calculus
